Organism: Rothia koreensis. Proteins placed by automatic annotation (unreviewed entries).

Member: aconitate hydratase (EC 4.2.1.3). Genes: acnA (GMA10_05645, A0A7K1LHN6)
  citrate = D-threo-isocitrate [RHEA:10336]
Member: methylisocitrate lyase (EC 4.1.3.30). Genes: prpB (GMA10_05040, A0A7K1LHK0)
  (2S,3R)-3-hydroxybutane-1,2,3-tricarboxylate = pyruvate + succinate [RHEA:16809]
Member: 3-isopropylmalate dehydratase (EC 4.2.1.33). Genes: leuC (GMA10_02645, A0A7K1LG03)
  (2R,3S)-3-isopropylmalate = (2S)-2-isopropylmalate [RHEA:32287]

Pathway: propanoate degradation (organic acid metabolism) in Rothia koreensis.
